Amino acids and related molecules in Corynebacterium massiliense DSM 45435
Subsystem of EMBL GEMs Corynebacterium massiliense DSM 45435, a genome-scale metabolic model of Corynebacterium massiliense DSM 45435. It holds 4 reactions and 2 genes.
The model file names no subsystems; reactions are grouped by the subsystem or pathway that their identifiers have in BiGG, VMH, KEGG or MetaCyc, so a group may be only a fragment of its pathway.

- N2-Acetyl-L-ornithine + H2O → Acetate + L Ornithine in the cytosol. Acetylornithine deacetylase (EC 3.5.1.14, 3.5.1.16), encoded by WP_022862955.1.
- N2-Acetyl-L-ornithine + L-Glutamate ⇌ N-Acetyl-L-glutamate + L Ornithine in the cytosol. Ornithine transacetylase (EC 2.3.1.35), no gene assigned.
- H2O + 4-Imidazolone-5-propanoate → N-Formimidoyl-L-glutamate in the cytosol. Imidazolonepropionase (EC 3.5.2, 3.5.2.7), encoded by WP_022862509.1.
- H2O + S-Ribosyl-L-homocysteine → L-Homocysteine + D-Ribose in the cytosol. 5 deoxyribos 5 ylhomocysteinase (EC 4.4.1.21), no gene assigned.

Genes: WP_022862955.1, WP_022862509.1